Organism: Populus trichocarpa
Source: MapMan bin assignment (PLAZA 5.0)

COMPASS trimethylation complex (8):
- LOC18099200 (protein ANTHESIS POMOTING FACTOR 1)
- LOC7476434 (COMPASS-like H3K4 histone methylase component WDR5A)
- LOC7482332 (protein TRAUCO)
- LOC18107985 (protein RBL)
- LOC127904993 (COMPASS-like H3K4 histone methylase component WDR5B)
- LOC7465542 (COMPASS-like H3K4 histone methylase component WDR5A)
- LOC7485742 (protein TRAUCO)
- LOC7465024 (protein RBL)

Class-I methyltransferase activities (30):
LOC112323247, LOC18094794, LOC18095896, LOC18097071, LOC18100497, LOC7453893, LOC7455428, LOC7460006, LOC7461995, LOC7462603, LOC7464302, LOC7464506, LOC7464767, LOC7467231, LOC7469389, LOC7469640, LOC7469838, LOC7470752, LOC7475668, LOC7476260, LOC7476390, LOC7480905, LOC7481403, LOC7481463, LOC7486749,
LOC7488379, LOC7488961, LOC7491491, LOC7493903, LOC7497744

Class-II methyltransferase (8):
LOC18106382 LOC7491446 LOC7492479 LOC7489421 LOC7460935 LOC7465596 LOC7466444 LOC18099600

Class-III methyltransferase (11):
LOC18106992, LOC7455622, LOC7475199, LOC7474532, LOC7494151, LOC7458450, LOC7497248, LOC7460704, LOC7496395, LOC18107017, LOC7486054

Class-IV methyltransferase (4):
- LOC7464531 (histone-lysine N-methyltransferase ATXR6)
- LOC7464288 (histone-lysine N-methyltransferase ATXR6)
- LOC18099012 (probable Histone-lysine N-methyltransferase ATXR5)
- LOC7485065 (probable Histone-lysine N-methyltransferase ATXR5)

Class-V methyltransferase (7):
LOC18101204 LOC18104094 LOC7455693 LOC7461492 LOC7474986 LOC7480475 LOC7482375

AOD group demethylase activities (6):
- LOC7460853 (lysine-specific histone demethylase 1 homolog 2)
- LOC7463452 (protein FLOWERING LOCUS D)
- LOC7479699 (lysine-specific histone demethylase 1 homolog 3)
- LOC7493945 (lysine-specific histone demethylase 1 homolog 3)
- LOC7494936 (protein FLOWERING LOCUS D)
- LOC7496880 (lysine-specific histone demethylase 1 homolog 1)

JmjC group demethylase activities (25):
- LOC112323367 (lysine-specific demethylase JMJ26)
- LOC18094128 (lysine-specific demethylase JMJ13)
- LOC18095778 (lysine-specific demethylase JMJ18)
- LOC18097038 (lysine-specific demethylase JMJ17)
- LOC18097336 (lysine-specific demethylase JMJ26)
- LOC18098686 (E3 ubiquitin-protein ligase JMJ24)
- LOC18102757 (lysine-specific demethylase ELF6)
- LOC18103470 (lysine-specific demethylase JMJ18)
- LOC18104088 (putative lysine-specific demethylase JMJ16)
- LOC18106178 (arginine-specific demethylase JMJ22)
- LOC7456090 (lysine-specific demethylase JMJ13)
- LOC7457758 (arginine-specific demethylase JMJ20)
- LOC7463086 (lysine-specific demethylase REF6)
- LOC7473273 (E3 ubiquitin-protein ligase JMJ24)
- LOC7475185 (uncharacterized LOC7475185)
- LOC7477121 (lysine-specific demethylase JMJ25)
- LOC7479746 (putative lysine-specific demethylase JMJ16)
- LOC7479874 (lysine-specific demethylase ELF6)
- LOC7484447 (lysine-specific demethylase REF6)
- LOC7486369 (lysine-specific demethylase JMJ25)
- LOC7487182 (putative lysine-specific demethylase JMJ16)
- LOC7494328 (lysine-specific demethylase JMJ28)
- LOC7495172 (lysine-specific demethylase JMJ21)
- LOC7496047 (lysine-specific demethylase JMJ30)
- LOC7496997 (lysine-specific demethylase JMJ28)

Reader activities (9):
- LOC18106147 (protein EMSY-LIKE 2)
- LOC18094984 (protein EMSY-LIKE 3)
- LOC18100588 (protein EMSY-LIKE 1)
- LOC7461395 (protein EMSY-LIKE 3)
- LOC7489297 (protein EMSY-LIKE 3)
- LOC18104007 (protein AGENET DOMAIN (AGD)-CONTAINING P1)
- LOC127903894 (protein EMSY-LIKE 3-like)
- LOC18098562 (protein AGENET DOMAIN (AGD)-CONTAINING P1)
- LOC7483280 (protein EMSY-LIKE 3)

MapMan bin: Chromatin organisation > post-translational histone modification > histone lysine methylation
Identifier: 12.3.3
Parent bin: Chromatin organisation > post-translational histone modification
Child terms with annotated genes: Chromatin organisation > post-translational histone modification > histone lysine methylation > COMPASS histone trimethylation complex (8); Chromatin organisation > post-translational histone modification > histone lysine methylation > class-I histone methyltransferase activities (30); Chromatin organisation > post-translational histone modification > histone lysine methylation > class-II histone methyltransferase (ASH) (8); Chromatin organisation > post-translational histone modification > histone lysine methylation > class-III histone methyltransferase (Trithorax) (11); Chromatin organisation > post-translational histone modification > histone lysine methylation > class-IV histone methyltransferase (ATXR) (4); Chromatin organisation > post-translational histone modification > histone lysine methylation > class-V histone methyltransferase (Suvar) (7); Chromatin organisation > post-translational histone modification > histone lysine methylation > AOD group histone demethylase activities (6); Chromatin organisation > post-translational histone modification > histone lysine methylation > JmjC group histone demethylase activities (25); Chromatin organisation > post-translational histone modification > histone lysine methylation > histone methylation reader activities (9)
